Exchange and demand reactions in Bacillus wakoensis JCM 9140
Subsystem of EMBL GEMs Bacillus wakoensis JCM 9140, a genome-scale metabolic model of Bacillus wakoensis JCM 9140. It holds 163 reactions.

Boundary reactions, extracellular space, both ways: (R)-Propane-1,2-diol; (S)-Propane-1,2-diol; D-Glucose; H2O; H+; 2-Phosphoglycolate; L-Leucine; 3-Methylbutanoic acid; 3-Oxoadipate; L-alanine-D-glutamate-meso-2,6-diaminoheptanedioate; 4-Aminobenzoate; 4-Hydroxybenzaldehyde; L-Alanine; Chloride; 5-Methylthio-D-ribose; L-Arabinose; L Arabinitol; 4-Aminobutanoate; Acetaldehyde; Acetate; Choline; Phosphate; Ammonium; Agmatine; 2-Oxoglutarate; L-Malate; D-Alanyl-D-alanine; L-Cysteine; D-Alanine; L-Glutamine; Glycine; L-Serine; L-Arginine; Allantoin; Maltose; Maltotriose; D Arabinose; Fe3+; Arbutin; L-Lysine; L-Phenylalanine; Potassium; L-Proline; Beta-Alanine; Cellobiose; Methanol; Alpha Methyl D glucoside; Beta Methylglucoside; R R 2 3 Butanediol; Butanol; Butyrate (n-C4:0); Benzaldehyde; Benzoate; Calcium; 1,5-Diaminopentane; Catechol; Chorismate; Citrate; Magnesium; Mn2+; Co2+; Zinc; Succinate; Formate; Oxalate; CO2; Cu2+; Cu+; O2; L-Glutamate; Decanoate (n-C10:0); Deoxycytidine; Dodecanoate (n-C12:0); D-Lactate; Deoxyribose; D-Serine; Hexadecanoate (n-C16:0); Octadecanoate (n-C18:0); Octadecenoate (n-C18:1); Tetradecanoate (n-C14:0); Ethanolamine; Ethanol; H2; Fe2+; Galactitol; Reduced glutathione; D-Gluconate; D-Glucuronate; Glycine betaine; Glycerol; Oxidized glutathione; Hydrogen peroxide; Guanine; Hydrogen sulfide; Protoheme; Hexanesulfonate; L-Histidine; 4-Hydroxyphenylacetate; Hydroquinone; Hypoxanthine; Taurine; Isocitrate; L-Idonate; L-Isoleucine; L-Lactate; Two linked disacharide pentapeptide murein units (uncrosslinked, middle of chain); Two disacharide linked murein units, pentapeptide crosslinked tetrapeptide (A2pm->D-ala) (middle of chain); Two disacharide linked murein units, pentapeptide corsslinked tripeptide (A2pm->A2pm) (middle of chain); Three linked disacharide pentapeptide murein units (uncrosslinked, middle of chain); Three disacharide linked murein units (pentapeptide crosslinked tetrapeptide (A2pm->D-ala) tetrapeptide corsslinked tetrapeptide (A2pm->D-ala)) (middle of chain); Two disacharide linked murein units, tetrapeptide corsslinked tetrapeptide (A2pm->D-ala) (middle of chain); Three disacharide linked murein units (tetrapeptide crosslinked tetrapeptide (A2pm->D-ala) & tetrapeptide corsslinked tetrapeptide (A2pm->D-ala)) (middle of chain); Two linked disacharide pentapeptide and tetrapeptide murein units (uncrosslinked, middle of chain); Two linked disacharide tetrapeptide murein units (uncrosslinked, middle of chain); Two linked disacharide tetrapeptide and tripeptide murein units (uncrosslinked, middle of chain); Two linked disacharide pentapeptide and tripeptide murein units (uncrosslinked, middle of chain); L-Methionine; D-Mannitol; Molybdate; Undecaprenyl-diphospho-N-acetylmuramoyl-(N-acetylglucosamine)-L-ala-D-glu-meso-2,6-diaminopimeloyl-D-ala-D-ala; Undecaprenyl diphosphate; Methanesulfonate; Nitrous oxide; Nitrogen; Nicotinate; Nitrite; Nitrate; Nitric oxide; Undecaprenyl diphosphate galactose-rhamnose-mannose-abequose-acetyl; Octanoate (n-C8:0); Phenylacetic acid; Propanal; Propionate (n-C3:0); L-Prolinylglycine; Putrescine; Pullulan (n=1200 repeat units, alpha-1,4 and alph-1,6 bounds); Pyruvate; Sulfate; L-Tryptophan; L-Tyrosine; L-Valine; Raffinose; Spermidine; D-Ribose; D-Sorbitol; Sulfur; L-tartrate; Thiamin; Thymine; Toluene.
Boundary reactions, extracellular space, both ways: Trehalose; Tetradecenoate (n-C14:1); Undecaprenyl phosphate; Uracil; Xylan (12 backbone units, 3 glcur side chain); Xylan (4 backbone units, 1 glcur side chain); Xylan (8 backbone units, 2 glcur side chain); D-Xylose; L-Xylulose.
Boundary reactions, cytosol, leaves the system: P-Cresol; 4-Hydroxy-benzyl alcohol; 5'-deoxyribose; Bis-molybdopterin guanine dinucleotide.